Menaquinone biosynthesis in Sphingomonas baiyangensis

Class: Quinol/quinone metabolism. Proteins placed by automatic annotation (unreviewed entries).

Sub-pathway: menaquinol from 1,4-dihydroxy-2-naphthoate
Step 2 of 2: demethylmenaquinone methyltransferase (EC 2.1.1.163); 2-methoxy-6-polyprenyl-1,4-benzoquinol methylase (EC 2.1.1.201). Genes: ubiE (FBR43_09930, A0A4U1L464)
  a 2-demethylmenaquinol + S-adenosyl-L-methionine = a menaquinol + S-adenosyl-L-homocysteine + H(+) [RHEA:42640]
  a 2-methoxy-6-(all-trans-polyprenyl)benzene-1,4-diol + S-adenosyl-L-methionine = a 5-methoxy-2-methyl-3-(all-trans-polyprenyl)benzene-1,4-diol + S-adenosyl-L-homocysteine + H(+) [RHEA:28286]
